Pathway: Glycerolipid metabolism - Candidatus Enterovibrio altilux
KEGG pathway elux00561
Organism: Candidatus Enterovibrio altilux (Prokaryotes > Bacteria > other Gammaproteobacteria > Enterovibrio)
Derived from the reference map by orthology, which does not show that the pathway is active here.
Class: Metabolism > Lipid metabolism

Reactions
  1-Acyl-sn-glycerol 3-phosphate => Phosphatidate. Phosphatidate + CoA <=> 1-Acyl-sn-glycerol 3-phosphate + Acyl-CoA (R02241, EC 2.3.1.51). Catalysed by 1-acyl-sn-glycerol-3-phosphate acyltransferase: BTN50_0377.
  Glycerol => sn-Glycerol 3-phosphate. ATP + Glycerol <=> ADP + sn-Glycerol 3-phosphate (R00847, EC 2.7.1.30). Catalysed by glycerol kinase: BTN50_0964.
  Acyl-[acyl-carrier protein] => Acyl phosphate. Acyl-[acyl-carrier protein] + Orthophosphate <=> Acyl phosphate + Acyl-carrier protein (R12240, EC 2.3.1.274). Catalysed by phosphate acyltransferase: BTN50_2082.
